MapMan bin: RNA processing > organelle machinery > RNA modification > C-to-U RNA editing > PPR-type RNA editing factor activities > RNA editing factor (ECB2/VAC1)
Species: Lupinus albus
Database: MapMan bin assignment (PLAZA 5.0)
Identifier: 16.11.3.3.4.42
Parent bin: RNA processing > organelle machinery > RNA modification > C-to-U RNA editing > PPR-type RNA editing factor activities

Genes assigned to this bin (1):
- Lalb_Chr01g0012531
